Monoamine Oxidase-A Deficiency (MAO-A) (SMP0120817, PW122078)

Organism: Rattus norvegicus
Category: Metabolite Pathway / Disease

Summary:
Momoamine oxidase A (MAO-A) deficiency, or Brunner syndrome, is an X-linked recessive genetic disorder caused by a mutation in the MAOA gene that encodes for monoamine oxidase A. As such it is almost exclusively found in men. MAO-A is an enzyme that catalyzes the deamination of amines such as epinephrine, dopamine and tyramine, as part of the tyrosine metabolism pathway. In this disorder, some neurotransmitters such as serotonin and dopamine build up in the brain due to their inability to be properly metabolized. Since serotonin helps to regulate emotions and mood, with epinephrine and norepinephrine regulating stress, the unnecessary presence of the chemicals in the brain can lead to poor impulse control, aggression and other effects. The buildup of chemicals may also damage the brain, leading to a lower IQ in individuals with this disorder. In addition, foods containing the compounds that cannot be broken down, such as tyramine, can cause episodes of increased symptoms in the patients. In the subpathway that converts dopamine to homovanillic acid, there are two instances of MAO-A that are inactivated in this disorder, both in different branches. The first reaction converts dopamine to 3,4-dihydroxyphenylacetaldehyde, while the second converts 3-methoxytyramine to homovanillin. With the inactivation of MAO-A, 3-methoxytyramine builds up as there are no reactions that use it, and both of these paths lead to a decrease in the concentration of homovanillic acid, as there are no other reactions present that produce it. Another reaction, this time converting tyramine to homovanillin, is also prevented by the lack of MAO-A, which leads to an accumulation of tyramine in the body. In another branch of tyrosine metabolism, the absence of MAO-A prevents the oxidation of norepinephrine and epinephrine into 3,4-dihydroxymandelaldehyde. Its absence also prevents the oxidative deamination of metanephrine and normetanephrine into 3-methoxy-4-hydroxyphenylglycolaldehyde. As this is no longer produced, it leads to a decrease in the concentration of vanillylmandelic acid, which is produced from 3-methoxy-4-hydroxyphenylglycolaldehyde in a reaction catalyzed by aldehyde dehydrogenase.

Proteins:
Tyrosinase (Tyr, D4A9G4); Aldehyde dehydrogenase, dimeric NADP-preferring (Aldh3a1, P11883); Amiloride-sensitive amine oxidase [copper-containing] (Aoc1, Q63973); Aspartate aminotransferase, cytoplasmic (Got1, Q6P721); Maleylacetoacetate isomerase (Gstz1, B0BNI1); Homogentisate 1, 2-dioxygenase (Hgd, G3V6C2); Fumarylacetoacetase (Fah, P25093); Alcohol dehydrogenase 1 (Adh1c, P06757); Tyrosinase-related protein 1 (Tyrp1, D3ZH71); Tyrosine aminotransferase (Tat, Q5EBB6); 4-hydroxyphenylpyruvate dioxygenase (Hpd, O88655); Amine oxidase [flavin-containing] A (Maoa, Q63817); Dopamine beta-hydroxylase (Dbh, Q05754); Aromatic-L-amino-acid decarboxylase (Ddc, Q6LEG4); Phenylethanolamine N-methyltransferase (Pnmt, P10937); Catechol O-methyltransferase (Comt, P22734); 3-hydroxyanthranilate 3,4-dioxygenase (Haao, Q64556); Macrophage migration inhibitory factor (Mif, P30904)

Metabolites:
2-Hydroxy-3-(4-hydroxyphenyl)propenoic acid; 3,4-Dihydroxybenzeneacetic acid; 3,4-Dihydroxymandelaldehyde; 3,4-Dihydroxymandelic acid; 3,4-Dihydroxyphenylacetaldehyde; 3,4-Dihydroxyphenylglycol; 3-Methoxy-4-hydroxyphenylglycolaldehyde; 3-Methoxytyramine; 4-Fumarylacetoacetic acid; 4-Hydroxyphenylpyruvic acid; 4a-Hydroxytetrahydrobiopterin; 5,6-Dihydroxyindole; 5,6-Dihydroxyindole-2-carboxylic acid; Acetoacetic acid; Ammonia; Ascorbic acid; Carbon dioxide; Dehydroascorbic acid; Dopamine; Dopaquinone; Epinephrine; Fumaric acid; Guaiacol; Homogentisic acid; Homovanillic acid; Homovanillin; Hydrogen Ion; Hydrogen peroxide; Indole-5,6-quinone; L-Aspartic acid; L-Dopa; L-Dopachrome; L-Glutamic acid; L-Tyrosine; Leucodopachrome; Maleylacetoacetic acid; Melanin; Metanephrine; Methylamine; NAD; NADH; NADP; NADPH; Norepinephrine; Normetanephrine; Oxalacetic acid; Oxoglutaric acid; Oxygen; Pyrocatechol; S-Adenosylhomocysteine; S-Adenosylmethionine; Tetrahydrobiopterin; Tyramine; Vanillylmandelic acid; Vanylglycol; Water; p-Hydroxyphenylacetic acid

Reactions:
1. L-Aspartic acid + Oxoglutaric acid => Oxalacetic acid + L-Glutamic acid; enzyme: Aspartate aminotransferase, cytoplasmic (Got1); in Cytosol
2. L-Tyrosine => Tyramine + Carbon dioxide; enzyme: Aromatic-L-amino-acid decarboxylase (Ddc); EC 4.1.1.28; in Cytosol
3. Oxygen + Tyramine => Water + Dopamine; enzyme: Tyrosinase (Tyr); EC 1.14.18.1; in Cell Membrane
4. Oxygen + Ascorbic acid + Dopamine => Norepinephrine + Dehydroascorbic acid + Water; enzyme: Dopamine beta-hydroxylase (Dbh); EC 1.14.17.1; in Cell Membrane
5. Norepinephrine + S-Adenosylmethionine => S-Adenosylhomocysteine + Epinephrine; enzyme: Phenylethanolamine N-methyltransferase (Pnmt); EC 2.1.1.28; in Cytosol
6. Oxygen + Epinephrine + Water => Methylamine + Hydrogen peroxide + 3,4-Dihydroxymandelaldehyde; enzyme: Amine oxidase [flavin-containing] A (Maoa); EC 1.4.3.4; in Cytosol
7. NAD + 3,4-Dihydroxymandelaldehyde + Water => 3,4-Dihydroxymandelic acid + Hydrogen Ion + NADH; enzyme: Aldehyde dehydrogenase, dimeric NADP-preferring (Aldh3a1); EC 1.2.1.5; in Cytosol
8. 3,4-Dihydroxymandelic acid + Guaiacol => Pyrocatechol + Vanillylmandelic acid; enzyme: Catechol O-methyltransferase (Comt); EC 2.1.1.6; in Cytosol
9. NAD + 3,4-Dihydroxymandelaldehyde => 3,4-Dihydroxyphenylglycol + NADH; enzyme: Alcohol dehydrogenase 1A (Adh1c); EC 1.1.1.1; in Cytosol
10. 3,4-Dihydroxyphenylglycol + Guaiacol => Vanylglycol + Pyrocatechol; enzyme: Catechol O-methyltransferase (Comt); EC 2.1.1.6; in Cytosol
11. Epinephrine + Guaiacol => Pyrocatechol + Metanephrine; enzyme: Catechol O-methyltransferase (Comt); EC 2.1.1.6; in Cytosol
12. Oxygen + Metanephrine + Water => Ammonia + Hydrogen peroxide + 3-Methoxy-4-hydroxyphenylglycolaldehyde; enzyme: Amine oxidase [flavin-containing] A (Maoa); EC 1.4.3.4; in Cytosol
13. NADP + 3-Methoxy-4-hydroxyphenylglycolaldehyde + Water => Vanillylmandelic acid + NADPH; enzyme: Aldehyde dehydrogenase, dimeric NADP-preferring (Aldh3a1); EC 1.2.1.5; in Cytosol
14. Norepinephrine + Oxygen + Water => Ammonia + Hydrogen peroxide + 3,4-Dihydroxymandelaldehyde; enzyme: Amine oxidase [flavin-containing] A (Maoa); EC 1.4.3.4; in Cytosol
15. Norepinephrine + Guaiacol => Normetanephrine + Pyrocatechol; enzyme: Catechol O-methyltransferase (Comt); EC 2.1.1.6; in Cytosol
16. Oxygen + Normetanephrine + Water => Ammonia + Hydrogen peroxide + 3-Methoxy-4-hydroxyphenylglycolaldehyde; enzyme: Amine oxidase [flavin-containing] A (Maoa); EC 1.4.3.4; in Cytosol
17. Oxygen + Dopamine + Water => Ammonia + Hydrogen peroxide + 3,4-Dihydroxyphenylacetaldehyde; enzyme: Amine oxidase [flavin-containing] A (Maoa); EC 1.4.3.4; in Cytosol
18. NAD + 3,4-Dihydroxyphenylacetaldehyde + Water => 3,4-Dihydroxybenzeneacetic acid + Hydrogen Ion + NADH; enzyme: 3,4-Dihydroxyphenylacetaldehyde (Haao); EC 1.13.11.6; in Cytosol
19. 3,4-Dihydroxybenzeneacetic acid + Guaiacol => Homovanillic acid + Pyrocatechol; enzyme: Catechol O-methyltransferase (Comt); EC 2.1.1.6; in Cytosol
20. Dopamine + Guaiacol => Pyrocatechol + 3-Methoxytyramine; enzyme: Catechol O-methyltransferase (Comt); EC 2.1.1.6; in Cytosol
21. Oxygen + 3-Methoxytyramine + Water => Homovanillin + Ammonia + Hydrogen peroxide; enzyme: Amine oxidase [flavin-containing] A (Maoa); EC 1.4.3.4; in Cytosol
22. Homovanillin + NADP + Water => NADPH + p-Hydroxyphenylacetic acid; enzyme: Aldehyde dehydrogenase, dimeric NADP-preferring (Aldh3a1); EC 1.2.1.5; in Cytosol
23. NAD + Homovanillin + Water => Hydrogen Ion + Homovanillic acid + NADH; enzyme: Aldehyde dehydrogenase, dimeric NADP-preferring (Aldh3a1); EC 1.2.1.5; in Cytosol
24. Oxygen + Tyramine + Water => Homovanillin + Ammonia + Hydrogen peroxide; enzyme: Amiloride-sensitive amine oxidase [copper-containing] (Aoc1); EC 1.4.3.22; in Cytosol
25. Oxygen + Tyramine + Water => Homovanillin + Ammonia + Hydrogen peroxide; enzyme: Amine oxidase [flavin-containing] A (Maoa); EC 1.4.3.4; in Cytosol
26. Tyramine + Oxygen => Water + L-Dopa; enzyme: Tyrosinase (Tyr); EC 1.14.18.1; in Melanosome Membrane
27. Oxygen + L-Dopa + Tetrahydrobiopterin => 4a-Hydroxytetrahydrobiopterin + Dopamine; enzyme: Aromatic-L-amino-acid decarboxylase (Ddc); EC 4.1.1.28; in Cytosol
28. Oxygen + 2 L-Dopa => 2 Dopaquinone + 2 Water; enzyme: Tyrosinase (Tyr); EC 1.14.18.1; in Cytosol
29. Dopaquinone => Leucodopachrome
30. Leucodopachrome => L-Dopachrome; in Cytosol
31. Oxygen + L-Dopachrome => 5,6-Dihydroxyindole + Water; enzyme: Tyrosinase (Tyr); EC 1.14.18.1; in Cytosol
32. Oxygen + 5,6-Dihydroxyindole => Indole-5,6-quinone + Water; enzyme: Tyrosinase (Tyr); EC 1.14.18.1; in Cytosol
33. Indole-5,6-quinone => Melanin; in Cytosol
34. L-Dopachrome => 5,6-Dihydroxyindole-2-carboxylic acid; enzyme: Tyrosinase-related protein 1 (Tyrp1); EC 5.3.3.12; in Cytosol
35. Oxygen + 2 5,6-Dihydroxyindole-2-carboxylic acid => Melanin + Water; enzyme: Tyrosinase (Tyr); EC 1.14.18.1; in Cytosol
36. Oxoglutaric acid + L-Tyrosine <=> 4-Hydroxyphenylpyruvic acid + L-Glutamic acid; enzyme: Tyrosine aminotransferase (Tat); EC 2.6.1.5; in Cytosol
37. 4-Hydroxyphenylpyruvic acid => 2-Hydroxy-3-(4-hydroxyphenyl)propenoic acid; enzyme: Macrophage migration inhibitory factor (Mif); in Cytosol
38. 4-Hydroxyphenylpyruvic acid + Oxygen => Carbon dioxide + Homogentisic acid; enzyme: 4-hydroxyphenylpyruvate dioxygenase (Hpd); EC 1.13.11.27; in Cytosol
39. Oxygen + Homogentisic acid => Maleylacetoacetic acid; enzyme: Homogentisate 1, 2-dioxygenase (Hgd); EC 1.13.11.5; in Cytosol
40. Maleylacetoacetic acid => 4-Fumarylacetoacetic acid; enzyme: Maleylacetoacetate isomerase (Gstz1); in Cytosol
41. 4-Fumarylacetoacetic acid + Water => Acetoacetic acid + Fumaric acid; enzyme: Fumarylacetoacetase (Fah); EC 3.7.1.2; in Cytosol

Linked pathways:
Thyroid Hormone Synthesis (SMP0000716) via L-Tyrosine; Phenylalanine and Tyrosine Metabolism (SMP0000008) via L-Tyrosine

References:
PMID 2863382, PMID 2562840, PMID 15489334, PMID 3182856, PMID 3053674, PMID 8814303, PMID 12867153, PMID 15301540, PMID 9531472, PMID 22673903, PMID 1916290, PMID 2813383